Stenotrophomonas sp. YAU14D1_LEIMI4_1
=====================================

Carbohydrate-active enzymes of this genome, by CAZy family (locus or protein name [GenBank protein]).
Taxonomy ID: 2072407
Lineage: cellular organisms; Bacteria; Pseudomonadati; Pseudomonadota; Gammaproteobacteria; Lysobacterales; Lysobacteraceae; Stenotrophomonas; Stenotrophomonas maltophilia group; unclassified Stenotrophomonas maltophilia group
Glycoside Hydrolases (GH) in 46 proteins; GlycosylTransferases (GT) in 38 proteins; Polysaccharide Lyases (PL) in 3 proteins; Carbohydrate Esterases (CE) in 7 proteins; Carbohydrate-Binding Modules (CBM) in 14 proteins

GH2
  C1932_08960 [AWH25207.1]
GH3
  C1932_01925 [AWH23967.1]
  C1932_11230 [AWH25624.1]
  C1932_17785 [AWH26823.1]
  C1932_14265 [AWH26171.1]
GH8
  C1932_03210 [AWH24195.1]
GH13
  C1932_05385 [AWH24578.1]
  C1932_05360 [AWH24574.1]
  C1932_10690 (TreY) [AWH25523.1]
GH15
  C1932_10120 [AWH25417.1]
  C1932_15260 [AWH26353.1]
GH18
  C1932_13445 [AWH26022.1]
GH19
  C1932_12280 [AWH25810.1]
  C1932_11565 [AWH25677.1]
GH20
  C1932_16565 [AWH26596.1]
GH23
  C1932_02415 [AWH24055.1]
  C1932_07020 [AWH24876.1]
  C1932_16495 [AWH26583.1]
GH23+CBM50
  C1932_13720 [AWH26071.1]
  C1932_04615 [AWH24439.1]
GH31+CBM32+CBM51
  C1932_18560 [AWH26960.1]
GH43
  C1932_17210 [AWH26718.1]
GH43+CBM91
  C1932_00240 [AWH23668.1]
GH73
  C1932_09555 (FlgJ) [AWH25320.1]
GH77
  C1932_10695 [AWH25524.1]
GH92
  C1932_10595 [AWH25505.1]
  C1932_16185 [AWH26523.1]
  C1932_08935 [AWH27310.1]
  C1932_12230 [AWH25800.1]
GH97
  C1932_05370 [AWH24575.1]
GH102
  C1932_00680 [AWH23747.1]
GH103
  C1932_16675 (MltB) [AWH26618.1]
  C1932_19490 [AWH27127.1]
GH104
  C1932_11935 [AWH25746.1]
GH109
  C1932_18550 [AWH26958.1]
GH144
  C1932_12830 [AWH25913.1]
GH186
  C1932_00360 [AWH23688.1]
GHnc
  C1932_00855 [AWH23778.1]
  C1932_11655 [AWH25694.1]
  C1932_16670 [AWH26617.1]
  C1932_04805 [AWH24471.1]
GT1
  C1932_04590 [AWH24434.1]
  C1932_19265 [AWH27089.1]
GT2
  C1932_03195 (BcsA) [AWH24192.1]
  C1932_02835 [AWH24128.1]
  C1932_03160 [AWH24185.1]
  C1932_00965 [AWH23798.1]
  C1932_04600 [AWH24436.1]
  C1932_19105 [AWH27059.1]
  C1932_19315 [AWH27098.1]
  C1932_17165 [AWH26711.1]
  C1932_12995 (PgaC) [AWH25939.1]
  C1932_14725 [AWH26254.1]
  C1932_17305 [AWH26733.1]
GT2+GT2
  C1932_02820 [AWH27213.1]
GT2+GTnc
  C1932_14925 [AWH26293.1]
GT4
  C1932_04425 [AWH24414.1]
  C1932_16175 [AWH26521.1]
  C1932_02825 [AWH27214.1]
  C1932_13600 [AWH26049.1]
GT5
  C1932_10710 [AWH25527.1]
GT9
  C1932_04655 [AWH24446.1]
GT19
  C1932_06445 [AWH24774.1]
GT20
  C1932_15265 (OtsA) [AWH26354.1]
  C1932_15135 (GgpS) (fragment) [AWH27385.1]
GT28
  C1932_03410 (MurG) [AWH24233.1]
GT30
  C1932_16155 [AWH26518.1]
GT41
  C1932_03945 [AWH24330.1]
GT51
  C1932_14730 [AWH26255.1]
  C1932_15685 [AWH26434.1]
  C1932_14920 (MrcB) [AWH26292.1]
  C1932_14565 (PbpC) [AWH26224.1]
GT119
  C1932_03405 (FtsW) [AWH24232.1]
  C1932_16685 [AWH26620.1]
GT121
  C1932_17310 [AWH27410.1]
  C1932_16170 [AWH26520.1]
GTnc
  C1932_03155 [AWH24184.1]
  C1932_10125 [AWH25418.1]
PL6
  C1932_14805 [AWH26270.1]
PL10
  C1932_00235 (PelA) [AWH27173.1]
PL17
  C1932_14810 [AWH26271.1]
CE4+GHnc
  C1932_12990 (PgaB) [AWH27359.1]
CE8
  C1932_16915 [AWH26664.1]
CE9
  C1932_18585 (NagA) [AWH26964.1]
  C1932_16535 (NagA) [AWH26591.1]
CE11
  C1932_03440 [AWH24239.1]
CE12
  C1932_00200 [AWH23661.1]
  C1932_00260 [AWH23672.1]
CBM12+GH18
  C1932_03075 [AWH24170.1]
CBM32
  C1932_12810 [AWH25909.1]
  C1932_08680 [AWH25164.1]
CBM48+GH13
  C1932_10680 (GlgX) [AWH25521.1]
  C1932_10705 [AWH25526.1]
  C1932_10700 (TreZ) [AWH25525.1]
CBM50
  C1932_17850 [AWH26836.1]
  C1932_17335 [AWH26738.1]
  C1932_07520 [AWH24961.1]